Isopentenyl diphosphate biosynthesis via DXP pathway in Francisella uliginis

Class: Isoprenoid biosynthesis. Proteins placed by automatic annotation (unreviewed entries).

Sub-pathway: isopentenyl diphosphate from 1-deoxy-D-xylulose 5-phosphate
Step 1 of 6: 1-deoxy-D-xylulose-5-phosphate reductoisomerase (EC 1.1.1.267). Genes: dxr (F7310_02530, A0A1L4BV91)
  2-C-methyl-D-erythritol 4-phosphate + NADP(+) = 1-deoxy-D-xylulose 5-phosphate + NADPH + H(+) [RHEA:13717]
Step 2 of 6: 2-C-methyl-D-erythritol 4-phosphate cytidylyltransferase (EC 2.7.7.60). Genes: ispD (F7310_03300, A0A1L4BRH1)
  2-C-methyl-D-erythritol 4-phosphate + CTP + H(+) = 4-CDP-2-C-methyl-D-erythritol + diphosphate [RHEA:13429]
Step 3 of 6: 4-(cytidine 5'-diphospho)-2-C-methyl-D-erythritol kinase (EC 2.7.1.148). Genes: ispE (F7310_00735, A0A1L4BQ52)
  4-CDP-2-C-methyl-D-erythritol + ATP = 4-CDP-2-C-methyl-D-erythritol 2-phosphate + ADP + H(+) [RHEA:18437]
Step 4 of 6: 2-C-methyl-D-erythritol 2,4-cyclodiphosphate synthase (EC 4.6.1.12). Genes: ispF (F7310_03890, A0A1L4BRS9)
  4-CDP-2-C-methyl-D-erythritol 2-phosphate = 2-C-methyl-D-erythritol 2,4-cyclic diphosphate + CMP [RHEA:23864]
Step 5 of 6: (E)-4-hydroxy-3-methylbut-2-enyl-diphosphate synthase (flavodoxin) (EC 1.17.7.3). Genes: ispG (F7310_06265, A0A1L4BT07)
  (2E)-4-hydroxy-3-methylbut-2-enyl diphosphate + oxidized [flavodoxin] + H2O + 2 H(+) = 2-C-methyl-D-erythritol 2,4-cyclic diphosphate + reduced [flavodoxin] [RHEA:43604]
Step 6 of 6: 4-hydroxy-3-methylbut-2-enyl diphosphate reductase (EC 1.17.7.4). Genes: ispH (F7310_01955, A0A1L4BQT5)
  dimethylallyl diphosphate + 2 oxidized [2Fe-2S]-[ferredoxin] + H2O = (2E)-4-hydroxy-3-methylbut-2-enyl diphosphate + 2 reduced [2Fe-2S]-[ferredoxin] + 2 H(+) [RHEA:24825]
  isopentenyl diphosphate + 2 oxidized [2Fe-2S]-[ferredoxin] + H2O = (2E)-4-hydroxy-3-methylbut-2-enyl diphosphate + 2 reduced [2Fe-2S]-[ferredoxin] + 2 H(+) [RHEA:24488]
